Organism: Lonicera japonica
Source: MapMan bin assignment (PLAZA 5.0)

Genes assigned to this bin (2):
- Lj5C100G11
- Lju41C52T19

MapMan bin: Protein biosynthesis > organelle machinery > plastidial ribosome > small ribosomal subunit proteome > component psRPS21 or mtRPS21
Identifier: 17.7.2.2.21
Parent bin: Protein biosynthesis > organelle machinery > plastidial ribosome > small ribosomal subunit proteome
